Entner-Doudoroff pathway in Streptosporangium subroseum

Class: Carbohydrate metabolism. Proteins placed by automatic annotation (unreviewed entries).

Member: phosphogluconate dehydratase (EC 4.2.1.12). Genes: edd (SAMN05216276_101457, A0A239GLL1)
  6-phospho-D-gluconate = 2-dehydro-3-deoxy-6-phospho-D-gluconate + H2O [RHEA:17277]
